ICAM2: predicted functional interactions
Reactome functional interaction network. Organism: Homo sapiens.

- ICAM2 has a predicted functional interaction (classifier score) with ICAM3 (0.95).